Gut microbiome atlas model msp_0356: genome-scale metabolic model of unclassified Clostridiales 5 (metagenomic species pangenome msp_0356)
An automatically built model of a metagenomic species pangenome from the Human Gut Microbiome Atlas. It has no gene rules.

The model has 1981 reactions, 1849 metabolites and 0 genes. Metabolites by compartment: cytosol 1691, boundary 157, extracellularC 1.
The model file names no subsystems; reactions are grouped by the subsystem or pathway that their identifiers have in BiGG, VMH, KEGG or MetaCyc, so a group may be only a fragment of its pathway.

Subsystems (reactions, genes):
- Reactions with no subsystem: 635, 0
- Transport: 168, 0
- Exchange and demand reactions: 147, 0
- Purine metabolism: 82, 0
- Pyrimidine metabolism: 54, 0
- Fatty acid biosynthesis: 39, 0
- Porphyrin and chlorophyll metabolism: 33, 0
- Cysteine and methionine metabolism: 32, 0
- Arginine and proline metabolism: 26, 0
- Galactose metabolism: 25, 0
- Glycolysis / Gluconeogenesis: 24, 0
- Glycine, serine and threonine metabolism: 24, 0
- Pentose and glucuronate interconversions: 22, 0
- Amino sugar and nucleotide sugar metabolism: 18, 0
- Nicotinate and nicotinamide metabolism: 18, 0
- Glycerophospholipid metabolism: 18, 0
- One carbon pool by folate: 18, 0
- Pentose phosphate pathway: 18, 0
- Aminoacyl-tRNA biosynthesis: 18, 0
- Phenylalanine, tyrosine and tryptophan biosynthesis: 17, 0
- Starch and sucrose metabolism: 16, 0
- Alanine, aspartate and glutamate metabolism: 16, 0
- Pyruvate metabolism: 16, 0
- Lysine biosynthesis: 16, 0
- Ubiquinone and other terpenoid-quinone biosynthesis: 16, 0
- Terpenoid backbone biosynthesis: 16, 0
- Pantothenate and CoA biosynthesis: 14, 0
- Glycerolipid metabolism: 14, 0
- Fructose and mannose metabolism: 13, 0
- Propanoate metabolism: 12, 0
- Steroid hormone biosynthesis: 12, 0
- Riboflavin metabolism: 11, 0
- Glyoxylate and dicarboxylate metabolism: 11, 0
- Valine, leucine and isoleucine degradation: 11, 0
- Butanoate metabolism: 11, 0
- Valine, leucine and isoleucine biosynthesis: 11, 0
- Peptidoglycan biosynthesis: 11, 0
- Drug metabolism - other enzymes: 11, 0
- Phenylalanine metabolism: 10, 0
- Citrate cycle (TCA cycle): 10, 0
- Thiamine metabolism: 10, 0
- Histidine metabolism: 10, 0
- Fatty Acid Degradation: 10, 0
- Benzoate degradation: 10, 0
- Cyanoamino acid metabolism: 8, 0
- Folate biosynthesis: 8, 0
- Primary bile acid biosynthesis: 8, 0
- Fatty acid elongation: 8, 0
- Glutathione metabolism: 7, 0
- Methane metabolism: 7, 0
- Sphingolipid metabolism: 7, 0
- Streptomycin biosynthesis: 6, 0
- Aminobenzoate degradation: 6, 0
- Nitrogen metabolism: 5, 0
- Vitamin B6 metabolism: 5, 0
- Taurine and hypotaurine metabolism: 5, 0
- Inositol phosphate metabolism: 5, 0
- Selenocompound metabolism: 5, 0
- Lipopolysaccharide biosynthesis: 5, 0
- D-Glutamine and D-glutamate metabolism: 4, 0
- D-Alanine metabolism: 4, 0
- beta-Alanine metabolism: 4, 0
- Sulfur metabolism: 4, 0
- Phosphonate and phosphinate metabolism: 4, 0
- Retinol metabolism: 4, 0
- D-Arginine and D-ornithine metabolism: 4, 0
- Phenylpropanoid biosynthesis: 4, 0
- Ether lipid metabolism: 4, 0
- Drug metabolism - cytochrome P450: 4, 0
- Lysine degradation: 3, 0
- Tryptophan metabolism: 3, 0
- Carbon fixation in photosynthetic organisms: 3, 0
- Biotin metabolism: 3, 0
- Styrene degradation: 3, 0
- Chloroalkane and chloroalkene degradation: 3, 0
- Lipoic acid metabolism: 3, 0
- alpha-Linolenic acid metabolism: 3, 0
- Nitrotoluene degradation: 3, 0
- Carbon fixation pathways in prokaryotes: 2, 0
- Synthesis and degradation of ketone bodies: 2, 0
- L-idonate degradation: 2, 0
- C5-Branched dibasic acid metabolism: 2, 0
- Steroid biosynthesis: 2, 0
- Chlorocyclohexane and chlorobenzene degradation: 2, 0
- Atrazine degradation: 2, 0
- Butirosin and neomycin biosynthesis: 2, 0
- Limonene and pinene degradation: 2, 0
- Polyketide sugar unit biosynthesis: 2, 0
- Naphthalene degradation: 2, 0
- Metabolism of xenobiotics by cytochrome P450: 2, 0
- adenosylcobalamin biosynthesis II (aerobic): 2, 0
- glycine betaine biosynthesis IV (from glycine): 2, 0
- superpathway of fatty acid biosynthesis II (plant): 2, 0
- (aminomethyl)phosphonate degradation: 1, 0
- pyruvate fermentation to acetate and lactate I: 1, 0
- superoxide radicals degradation: 1, 0
- glucose and glucose-1-phosphate degradation: 1, 0
- S-methyl-5-thio-alpha-D-ribose 1-phosphate degradation II: 1, 0
- sorbitol biosynthesis II: 1, 0
- beta-alanine biosynthesis II: 1, 0
- glycerol degradation V: 1, 0
- choline-O-sulfate degradation: 1, 0
- Toluene degradation: 1, 0
- Biosynthesis of siderophore group nonribosomal peptides: 1, 0
- superpathway of (Kdo)2-lipid A biosynthesis: 1, 0
- succinoglycan biosynthesis: 1, 0
- D-arabinose degradation II: 1, 0
- sedoheptulose bisphosphate bypass: 1, 0
- L-lysine biosynthesis I: 1, 0
- L-carnitine degradation II: 1, 0
- glycocholate metabolism (bacteria): 1, 0
- L-asparagine degradation III (mammalian): 1, 0
- superpathway of seleno-compound metabolism: 1, 0
- arachidonate metabolites biosynthesis: 1, 0
- lactose degradation II: 1, 0
- Tyrosine metabolism: 1, 0
- Caprolactam degradation: 1, 0
- Polycyclic aromatic hydrocarbon degradation: 1, 0
- poly(ribitol phosphate) wall teichoic acid biosynthesis I (B. subtilis): 1, 0
- acetyl-CoA fermentation to butanoate II: 1, 0
- unsaturated, even numbered fatty acid beta-oxidation: 1, 0
- Xylene degradation: 1, 0
- Biosynthesis of ansamycins: 1, 0
- oxalate degradation II: 1, 0
- long-chain fatty acid activation: 1, 0
- N-Glycan biosynthesis: 1, 0
- S-adenosyl-L-methionine cycle I: 1, 0
- Glycosphingolipid biosynthesis - ganglio series: 1, 0
- Penicillin and cephalosporin biosynthesis: 1, 0
- UREA CYCLE: 1, 0
- vancomycin resistance I: 1, 0
- Ascorbate and aldarate metabolism: 1, 0
- Biosynthesis of unsaturated fatty acids: 1, 0
- Geraniol degradation: 1, 0
- heptadecane biosynthesis: 1, 0
- 9-decynoate biosynthesis: 1, 0
- enterobacterial common antigen biosynthesis: 1, 0
- superpathway of cytosolic glycolysis (plants), pyruvate dehydrogenase and TCA cycle: 1, 0
- superpathway of branched chain amino acid biosynthesis: 1, 0
- superpathway of methylglyoxal degradation: 1, 0
- spermine and spermidine degradation I: 1, 0
- superpathway of phospholipid biosynthesis I (bacteria): 1, 0
- Arachidonic acid metabolism: 1, 0
- 1,5-anhydrofructose degradation: 1, 0
- sulfide oxidation III (persulfide dioxygenase): 1, 0
- ketogluconate metabolism: 1, 0
- ATP biosynthesis: 1, 0
- L-leucine degradation I: 1, 0

Biomass reaction Biomass_Bacteria: 54.613 H2O + 59.98 ATP + 0.001787 NAD + 4.5e-05 NADH + 0.000335 NADPH + 0.000112 NADP + 0.000168 CoA + 0.01128 NH3 + 0.000223 FAD + 0.000223 Pyridoxal phosphate + 0.000223 S-Adenosyl-L-methionine + 0.000279 Acetyl-CoA + 0.2557 L-Glutamate + 0.000223 Heme + 0.003008 Mn2+ + 0.5953 Glycine + 0.003008 Zn2+ + 0.4991 L-Alanine + 0.2091 GTP + 0.3334 L-Lysine + 0.2342 L-Aspartate + 0.000223 GSH + 0.00376 Sulfate + 0.2874 L-Arginine + 0.1298 CTP + 0.2557 L-Glutamine + 0.2097 L-Serine + 0.000223 TPP + 0.003008 Cu2+ + 0.1493 L-Methionine + 0.1401 UTP + 0.004512 Ca2+ + 0.05523 L-Tryptophan + 0.18 L-Phenylalanine + 0.134 L-Tyrosine + 3.1e-05 Malonyl-CoA + 9.8e-05 Succinyl-CoA + 0.08899 L-Cysteine + 0.000223 Tetrahydrofolate + 0.004512 Cl- + 0.4378 L-Leucine + 0.02481 dATP + 0.03327 Putrescine + 0.0921 L-Histidine + 0.000223 5-10-Methylenetetrahydrofolate + 0.2148 L-Proline + 0.2342 L-Asparagine + 0.003008 Co2+ + 0.4119 L-Valine + 0.2465 L-Threonine + 0.000223 10-Formyltetrahydrofolate + 0.000223 Chorismate + 0.000223 Riboflavin + 0.02561 dGTP + 0.007519 Mg + 0.006744 Spermidine + 0.2823 L-Isoleucine + 0.000223 5-Methyltetrahydrofolate + 0.02561 dCTP + 0.02481 TTP + 0.000223 Siroheme + 5.5e-05 Bactoprenyl diphosphate + 0.006767 Fe2+ + 0.006767 fe3 + 0.001345 two linked disacharide tripeptide murein units (uncrosslinked, middle of chain) + 0.000605 two disacharide linked murein units, tripeptide crosslinked tetrapeptide (A2pm->D-ala) (middle of chain) + 0.005381 two linked disacharide tetrapeptide murein units (uncrosslinked, middle of chain) + 0.005448 two disacharide linked murein units, tetrapeptide corsslinked tetrapeptide (A2pm->D-ala) (middle of chain) + 0.000673 three disacharide linked murein units (tetrapeptide crosslinked tetrapeptide (A2pm->D-ala) & tetrapeptide corsslinked tetrapeptide (A2pm->D-ala)) (middle of chain) => 59.81 ADP + 58.8062 Phosphate + 0.7498 PPi + 59.81 H+ + Biomass